Polyprenyl Metabolism in Sphingobium yanoikuyae ATCC 51230
Subsystem of EMBL GEMs Sphingobium yanoikuyae ATCC 51230, a genome-scale metabolic model of Sphingobium yanoikuyae ATCC 51230. It holds 3 reactions and 2 genes.
The model file names no subsystems; reactions are grouped by the subsystem or pathway that their identifiers have in BiGG, VMH, KEGG or MetaCyc, so a group may be only a fragment of its pathway.

1. Decaprenyl synthase (DPPS), EC 2.5.1.91
   Farnesyl diphosphate + 7 Isopentenyl diphosphate -> 7 Diphosphate + All trans Decaprenyl diphosphate  (cytosol)
   Genes: WP_004211178.1

2. Undecaprenyl-diphosphate synthase (UDPDPS)
   Isopentenyl diphosphate + All trans Decaprenyl diphosphate -> Diphosphate + Undecaprenyl diphosphate  (cytosol)
   Genes: WP_004211178.1

3. 2C-methyl-D-erythritol 2,4 cyclodiphosphate dehydratase (MECDPDH)
   2-C-methyl-D-erythritol 2,4-cyclodiphosphate + H+ -> 1-hydroxy-2-methyl-2-(E)-butenyl 4-diphosphate + H2O  (cytosol)
   Genes: WP_004209214.1